# Protein export - Burkholderia pseudomultivorans
KEGG pathway bpsl03060
Organism: Burkholderia pseudomultivorans (Prokaryotes > Bacteria > Betaproteobacteria > Burkholderia)
The steps and any description are KEGG's general ones. This genome's genes are matched to them by orthology.
Class: Genetic Information Processing > Folding, sorting and degradation

The protein export is the active transport of proteins from the cytoplasm to the exterior of the cell, or to the periplasmic compartment in Gram-negative bacteria. The sec dependent pathway is the general protein export system that transports newly synthesized proteins into or across the cell membrane. The translocation channel is formed from a conserved trimeric membrane protein complex, called the Sec61/SecY complex. The twin-arginine translocation (Tat) pathway is another protein transport system that transports folded proteins in bacteria, archaea, and chloroplasts. Many Tat systems comprise three functionally different membrane proteins, TatA, TatB, and TatC, but TatA and TatE seem to have overlapping functions, with TatA having by far the more important role.

Genes:
- secY (WS57_19340): preprotein translocase subunit SecY [K03076]
- WS57_19170: preprotein translocase subunit SecE [K03073]
- WS57_30060: preprotein translocase subunit SecG [K03075]
- WS57_21020: preprotein translocase subunit SecD [K03072]
- WS57_21015: preprotein translocase subunit SecF [K03074]
- WS57_21025: preprotein translocase subunit YajC [K03210]
- WS57_34660: insertase [K03217]
- secA (WS57_20295): preprotein translocase subunit SecA [K03070; EC 7.4.2.8]
- WS57_33025: preprotein translocase subunit SecB [K03071]
- WS57_20405: signal recognition particle [K03106; EC 3.6.5.4]
- WS57_32805: signal recognition particle-docking protein FtsY [K03110]
- tatA (WS57_19680): preprotein translocase subunit SecA [K03116]
- tatB (WS57_19685): preprotein translocase [K03117]
- WS57_19690: twin-arginine protein translocation system subunit TatC [K03118]
- WS57_23220: S26 family signal peptidase [K03100; EC 3.4.21.89]
- WS57_31355: signal peptidase II [K03101; EC 3.4.23.36]
